One subsystem of Minicystis-rosea (paromita98/RECONSTRUCTION-OF-GENOME-SCALE-METABOLIC-MODEL), a genome-scale metabolic model of Minicystis rosea: 9 reactions and 1 gene.

reaction | equation | compartment | EC | gene rule | PMID
Testosterone:NADP+ 17-oxidoreductase | NADP + Testosterone <=> H+ + NADPH + Androstenedione | cytosol | 1.1.1.64 | - | -
Estradiol-17beta:NAD+ 17-oxidoreductase | NAD + Estradiol <=> H+ + NADH + Estrone | cytosol | 1.1.1.62 | NZ_CP016211_1_1556577_1555837 | -
Estradiol-17beta:NADP+ 17-oxidoreductase | NADP + Estradiol <=> H+ + NADPH + Estrone | cytosol | 1.1.1.62 | NZ_CP016211_1_1556577_1555837 | -
Androsterone:NAD+ oxidoreductase | NAD + Androsterone <=> H+ + NADH + Androstanedione | cytosol | 1.1.1.213 | - | -
Androsterone:NADP+ oxidoreductase | NADP + Androsterone <=> H+ + NADPH + Androstanedione | cytosol | 1.1.1.213 | - | -
3alpha,7alpha-Dihydroxy-5beta-cholestane:NAD+ oxidoreductase (B-specific) | NAD + 5beta-Cholestane-3alpha,7alpha-diol <=> H+ + NADH + 7alpha-Hydroxy-5beta-cholestan-3-one | cytosol | 1.1.1.213 | - | -
3alpha,7alpha-Dihydroxy-5beta-cholestane:NADP+ oxidoreductase (B-specific) | NADP + 5beta-Cholestane-3alpha,7alpha-diol <=> H+ + NADPH + 7alpha-Hydroxy-5beta-cholestan-3-one | cytosol | 1.1.1.213 | - | -
3alpha,7alpha,12alpha-Trihydroxy-5beta-cholestane:NAD+ oxidoreductase (B-specific) | NAD + 3alpha,7alpha,12alpha-Trihydroxycoprostane <=> H+ + NADH + 7alpha,12alpha-Dihydroxy-5beta-cholestan-3-one | cytosol | 1.1.1.213 | - | -
3alpha,7alpha,12alpha-Trihydroxy-5beta-cholestane:NADP+ oxidoreductase (B-specific) | NADP + 3alpha,7alpha,12alpha-Trihydroxycoprostane <=> H+ + NADPH + 7alpha,12alpha-Dihydroxy-5beta-cholestan-3-one | cytosol | 1.1.1.213 | - | -

Subsystem: testosterone and androsterone degradation to androstendione